Organism: Mesitornis unicolor. Proteins placed by automatic annotation (unreviewed entries).

Sub-pathway: (S)-3-hydroxy-3-methylglutaryl-CoA from 3-isovaleryl-CoA
Step 2 of 3: methylcrotonoyl-CoA carboxylase (EC 6.4.1.4). Genes: N332_11015 (A0A091QUD8)
  3-methylbut-2-enoyl-CoA + hydrogencarbonate + ATP = 3-methyl-(2E)-glutaconyl-CoA + ADP + phosphate + H(+) [RHEA:13589]

Pathway: L-leucine degradation (amino-acid degradation) in Mesitornis unicolor.
